DNA damage response > base excision repair (BER) > apurinic/apyrimidinic (AP) endonuclease activities > AP-endonuclease (APE1)
Triticum turgidum, MapMan bin assignment (PLAZA 5.0)

Identifier: 14.5.10.1
Parent bin: DNA damage response > base excision repair (BER) > apurinic/apyrimidinic (AP) endonuclease activities

Genes assigned to this bin (2):
- TRITD4Av1G168580
- TRITD4Bv1G030770
